L-proline biosynthesis in Apilactobacillus kunkeei

Class: Amino-acid biosynthesis. Proteins placed by automatic annotation (unreviewed entries).

Sub-pathway: L-glutamate 5-semialdehyde from L-glutamate
Step 1 of 2: glutamate 5-kinase (EC 2.7.2.11). Genes: proB (RZ71_01120, A0A0N0CSG3)
  L-glutamate + ATP = L-glutamyl 5-phosphate + ADP [RHEA:14877]
Step 2 of 2: glutamate-5-semialdehyde dehydrogenase (EC 1.2.1.41). Genes: proA (RZ71_01130, A0A0N0CS99)
  L-glutamate 5-semialdehyde + phosphate + NADP(+) = L-glutamyl 5-phosphate + NADPH + H(+) [RHEA:19541]

Sub-pathway: L-proline from L-glutamate 5-semialdehyde
Step 1 of 1: pyrroline-5-carboxylate reductase (EC 1.5.1.2). Genes: proC (RZ71_11490, A0A0M9DDG3)
  L-proline + NAD(+) = (S)-1-pyrroline-5-carboxylate + NADH + 2 H(+) [RHEA:14105]
  L-proline + NADP(+) = (S)-1-pyrroline-5-carboxylate + NADPH + 2 H(+) [RHEA:14109]
